A KEGG organism pathway
Organism: Xiashengella succiniciproducens (Prokaryotes > Bacteria > Bacteroidota > Xiashengella)
Derived from the reference map by orthology, which does not show that the pathway is active here.

## Reaction sequence 1 (genes listed for only part of it)
(1) Pyruvate + Thiamin diphosphate => 2-(alpha-Hydroxyethyl)thiamine diphosphate. Reaction R00014. No gene is listed for this step.
(2) 2-(alpha-Hydroxyethyl)thiamine diphosphate + Enzyme N6-(lipoyl)lysine => [Dihydrolipoyllysine-residue acetyltransferase] S-acetyldihydrolipoyllysine + Thiamin diphosphate. Reaction R03270. No gene is listed for this step.
(3) [Dihydrolipoyllysine-residue acetyltransferase] S-acetyldihydrolipoyllysine <=> Acetyl-CoA + Enzyme N6-(dihydrolipoyl)lysine. Reaction R02569. No gene is listed for this step.
- Alternative to steps 1-3: Pyruvate => Acetyl-CoA. Pyruvate + CoA + NAD+ <=> Acetyl-CoA + CO2 + NADH + H+ (R00209, EC 1.2.1.104). Catalysed by dihydrolipoyl dehydrogenase: M9189_03425, lpdA (M9189_09180). Alternatively: 2 Reduced ferredoxin + Acetyl-CoA + CO2 + 2 H+ <=> 2 Oxidized ferredoxin + Pyruvate + CoA (R01196, EC 1.2.7.1, 1.2.7.11). Catalysed by 2-oxoglutarate/2-oxoacid ferredoxin oxidoreductase subunit alpha: M9189_02490, M9189_10220; 2-oxoglutarate/2-oxoacid ferredoxin oxidoreductase subunit beta: M9189_02495, M9189_10215; pyruvate-ferredoxin/flavodoxin oxidoreductase: nifJ (M9189_09215). Alternatively: Pyruvate + CoA + Oxidized flavodoxin <=> Acetyl-CoA + CO2 + Reduced flavodoxin (R10866, EC 1.2.8.1). Catalysed by pyruvate-ferredoxin/flavodoxin oxidoreductase: nifJ.
(4) Enzyme N6-(dihydrolipoyl)lysine <=> Enzyme N6-(lipoyl)lysine. Enzyme N6-(dihydrolipoyl)lysine + NAD+ <=> Enzyme N6-(lipoyl)lysine + NADH + H+ (R07618, EC 1.8.1.4). Catalysed by dihydrolipoyl dehydrogenase: M9189_03425, lpdA.

## Reaction sequence 2
(1) Acetyl-CoA <=> Acetyl phosphate. Acetyl-CoA + Orthophosphate <=> CoA + Acetyl phosphate (R00230, EC 2.3.1.8). Catalysed by phosphate acetyltransferase: pta (M9189_04920).
(2) Acetyl phosphate <=> Acetate. ATP + Acetate <=> ADP + Acetyl phosphate (R00315, EC 2.7.2.1). Catalysed by acetate kinase: M9189_04930.

## Reaction sequence 3
(1) (S)-Malate <=> Pyruvate + CO2. (S)-Malate + NADP+ <=> Pyruvate + CO2 + NADPH + H+ (R00216, EC 1.1.1.40). Catalysed by malate dehydrogenase (oxaloacetate-decarboxylating)(NADP+): M9189_08245.
(2) Pyruvate <=> Phosphoenolpyruvate. ATP + Pyruvate + Orthophosphate <=> AMP + Phosphoenolpyruvate + Diphosphate (R00206, EC 2.7.9.1). Catalysed by pyruvate, orthophosphate dikinase: ppdK (M9189_09205).

## Further reactions
- Oxaloacetate <=> (S)-Malate. (S)-Malate + NAD+ <=> Oxaloacetate + NADH + H+ (R00342, EC 1.1.1.37). Catalysed by malate dehydrogenase: mdh (M9189_03635).
- Phosphoenolpyruvate => Pyruvate. ATP + Pyruvate <=> ADP + Phosphoenolpyruvate (R00200, EC 2.7.1.40). Catalysed by pyruvate kinase: pyk (M9189_06595).
- Acetyl-CoA + Formate <=> Pyruvate. Acetyl-CoA + Formate <=> CoA + Pyruvate (R00212, EC 2.3.1.54). Catalysed by formate C-acetyltransferase: pflB (M9189_01605).
- Pyruvate => Oxaloacetate. ATP + Pyruvate + HCO3- <=> ADP + Orthophosphate + Oxaloacetate (R00344, EC 6.4.1.1). Catalysed by pyruvate carboxylase subunit B: M9189_05325.
- Acetyl-CoA => Malonyl-CoA. ATP + Acetyl-CoA + HCO3- <=> ADP + Orthophosphate + Malonyl-CoA (R00742, EC 6.4.1.2). Catalysed by acetyl-CoA carboxylase, biotin carboxylase subunit: accC (M9189_07455).
- Acetyl-CoA => alpha-Isopropylmalate. alpha-Isopropylmalate + CoA <=> Acetyl-CoA + 3-Methyl-2-oxobutanoic acid + H2O (R01213, EC 2.3.3.13). Catalysed by 2-isopropylmalate synthase: M9189_00965.
- Oxaloacetate <=> Phosphoenolpyruvate. ATP + Oxaloacetate <=> ADP + Phosphoenolpyruvate + CO2 (R00341, EC 4.1.1.49). Catalysed by phosphoenolpyruvate carboxykinase (ATP): pckA (M9189_06580).
- Phosphoenolpyruvate => Pyruvate. Nucleoside triphosphate + Pyruvate <=> NDP + Phosphoenolpyruvate (R02320, EC 2.7.1.40). Catalysed by pyruvate kinase: pyk.
- Oxaloacetate => Pyruvate. Oxaloacetate + 2 Sodium cation <=> Pyruvate + CO2 + 2 Sodium cation (R12212, EC 7.2.4.2). Catalysed by oxaloacetate decarboxylase (Na+ extruding) subunit alpha: M9189_08480; oxaloacetate decarboxylase (Na+ extruding) subunit gamma: M9189_05320; carboxybiotin decarboxylase: M9189_05330, M9189_05795.
- (S)-Malate <=> Fumarate. (S)-Malate <=> Fumarate + H2O (R01082, EC 4.2.1.2). Catalysed by fumarate hydratase, class I: M9189_04640; fumarate hydratase, class II: fumC (M9189_10375).
- Acetaldehyde <=> Acetate. Acetaldehyde + NAD+ + H2O <=> Acetate + NADH + H+ (R00710, EC 1.2.1.3). Catalysed by aldehyde dehydrogenase (NAD+): M9189_07715.
- (R)-S-Lactoylglutathione => (R)-Lactate. (R)-S-Lactoylglutathione + H2O <=> Glutathione + (R)-Lactate (R01736, EC 3.1.2.6). Catalysed by hydroxyacylglutathione hydrolase: M9189_09835.

Name of this pathway: Pyruvate metabolism - Xiashengella succiniciproducens
KEGG pathway alkq00620
Class: Metabolism > Carbohydrate metabolism

## Modules complete in this genome
- Phosphate acetyltransferase-acetate kinase pathway, acetyl-CoA => acetate (M00579)
- Pyruvate oxidation, pyruvate => acetyl-CoA (M00307)
- CAM (Crassulacean acid metabolism), light (M00169)
